# RNA processing > RNA modification > adenosine deamination > TAD2-TAD3 tRNA adenosine deaminase complex > component TAD3

Organism: Ananas comosus
Source: MapMan bin assignment (PLAZA 5.0)

Genes assigned to this bin (1):
- Aco006501

Identifier: 16.5.1.2.2
Parent bin: RNA processing > RNA modification > adenosine deamination > TAD2-TAD3 tRNA adenosine deaminase complex
